MapMan bin: Chromatin organisation > post-translational histone modification > histone deacetylation > HD1 histone deacetylase family > class-I histone deacetylase activities > SNL-HDA19 histone deacetylase complex > deacetylase component HDA19
Species: Physcomitrium patens
Database: MapMan bin assignment (PLAZA 5.0)
Identifier: 12.3.2.1.1.2.1
Parent bin: Chromatin organisation > post-translational histone modification > histone deacetylation > HD1 histone deacetylase family > class-I histone deacetylase activities > SNL-HDA19 histone deacetylase complex

Genes assigned to this bin (2):
- LOC112279805 (histone deacetylase 19)
- LOC112290844 (histone deacetylase 19)
